RNA polymerase in Elizabethkingia anophelis NUHP1

Genome GCF_000495935.2 (Bacteroidota); 6 of 16 orthologous groups present.

- RpoA, DNA-directed RNA polymerase, alpha subunit/40 kD subunit (COG0202): BD94_RS17900 (WP_009087283.1, 331 aa)
- RpoB, DNA-directed RNA polymerase, beta subunit/140 kD subunit (COG0085): BD94_RS17455 (WP_009091269.1, 1274 aa)
- RpoC, DNA-directed RNA polymerase, beta' subunit/160 kD subunit (COG0086): BD94_RS17460 (WP_009091271.1, 1420 aa)
- RpoD, DNA-directed RNA polymerase, sigma subunit (sigma70/sigma32) (COG0568): BD94_RS11175 (WP_009088483.1, 288 aa)
- RpoE, DNA-directed RNA polymerase specialized sigma subunit, sigma24 family (COG1595): BD94_RS00150 (WP_024563833.1, 182 aa), BD94_RS00265 (WP_024563818.1, 177 aa), BD94_RS00925 (WP_021347682.1, 196 aa), BD94_RS01100 (WP_009085430.1, 169 aa), BD94_RS02125 (WP_021348357.1, 201 aa), BD94_RS02190 (WP_024564701.1, 164 aa), BD94_RS03910 (WP_024564860.1, 185 aa), BD94_RS04360 (WP_024566047.1, 184 aa), BD94_RS04940 (WP_009088782.1, 166 aa), BD94_RS06225 (WP_009085388.1, 186 aa), BD94_RS10815 (WP_029727987.1, 162 aa), BD94_RS11460 (WP_051354990.1, 266 aa), BD94_RS13715 (WP_236627293.1, 147 aa), BD94_RS16530 (WP_009086297.1, 164 aa), BD94_RS18985 (WP_223829303.1, 183 aa), BD94_RS20005 (WP_024563864.1, 185 aa)
- RpoN, DNA-directed RNA polymerase specialized sigma subunit, sigma54 homolog (COG1508): BD94_RS16540 (WP_009086301.1, 487 aa)
Not found in this genome: RpoE (COG3343), RpoEps (COG5503), RpoF (COG1460), RpoZ (COG1758), FliA (COG1191), RPB5 (COG2012), RPB7 (COG1095), RPB9 (COG1594), RPB11 (COG1761), RPC10 (COG1996)
